Organism: Trochodendron aralioides
Source: MapMan bin assignment (PLAZA 5.0)

Genes assigned to this bin (1):
- TAR376G0720

MapMan bin: Protein modification > phosphorylation > CMGC protein kinase superfamily > CDK protein kinase families > protein kinase (CDKE/CDK8)
Identifier: 18.4.3.1.5
Parent bin: Protein modification > phosphorylation > CMGC protein kinase superfamily > CDK protein kinase families
